Organism: Cucumis sativus
Source: MapMan bin assignment (MapMan store resource 536)

Genes assigned to this bin (1):
- csav3_3g041630

MapMan bin: Solute transport > primary active transport > V-type ATPase complex > membrane V0 subcomplex > subunit d
Identifier: 24.1.1.1.3
Parent bin: Solute transport > primary active transport > V-type ATPase complex > membrane V0 subcomplex
